EMBL GEMs Planococcus maritimus Y42: genome-scale metabolic model of Planococcus maritimus Y42
Built automatically with CarveMe from the RefSeq genome (Machado et al. 2018, PMID 30192979).

The model has 1520 reactions, 1077 metabolites and 804 genes. Metabolites by compartment: cytosol 727, extracellular space 183, periplasm 167.
The model file names no subsystems; reactions are grouped by the subsystem or pathway that their identifiers have in BiGG, VMH, KEGG or MetaCyc, so a group may be only a fragment of its pathway.

Subsystems (reactions, genes):
- Exchange and demand reactions: 183, 0
- Transport, Inner Membrane: 102, 33
- Glycerophospholipid metabolism: 99, 14
- Nucleotide Salvage Pathway: 94, 51
- Cofactor and Prosthetic Group Biosynthesis: 93, 94
- Transport: 91, 90
- Alternate Carbon Metabolism: 88, 77
- Transport, Outer Membrane Porin: 72, 3
- Cell Envelope Biosynthesis: 55, 38
- Membrane Lipid Metabolism: 46, 28
- Transport, extracellular: 42, 30
- Arginine and proline metabolism: 28, 29
- Reactions with no subsystem: 24, 19
- Amino acids and related molecules: 23, 17
- Methionine Metabolism: 22, 18
- Valine, leucine, and isoleucine metabolism: 20, 19
- Purine and Pyrimidine Biosynthesis: 19, 22
- Tyrosine, Tryptophan, and Phenylalanine Metabolism: 19, 24
- Inorganic Ion Transport and Metabolism: 19, 9
- Glycolysis / Gluconeogenesis: 17, 28
- Transport, Outer Membrane: 16, 2
- Threonine and Lysine Metabolism: 14, 22
- Nucleotides and nucleic acids: 13, 8
- Cysteine Metabolism: 12, 14
- Citric Acid Cycle: 11, 16
- Glycine and Serine Metabolism: 11, 12
- Carbohydrates and related molecules: 11, 11
- Pentose phosphate pathway: 11, 10
- Histidine metabolism: 10, 11
- Murein Biosynthesis: 10, 6
- Murein Recycling: 9, 5
- Folate Metabolism: 9, 13
- Membrane Metabolism: 9, 1
- Pyruvate metabolism: 8, 8
- Phosphate and sulfur: 8, 3
- 4 hydroxyphenylacetate catabolism: 7, 4
- Valine, leucine and isoleucine degradation: 7, 9
- Lipids: 6, 7
- Alanine and Aspartate Metabolism: 6, 8
- Oxidative Phosphorylation: 6, 7
- Anaplerotic Reactions: 6, 7
- Aromatic Compounds Degradation, B Ketoadipate pathway: 5, 3
- Butanoate metabolism: 5, 5
- Methylglyoxal Metabolism: 5, 10
- NAD Metabolism: 5, 3
- Nitrogen metabolism: 5, 1
- Nucleotide Metabolism: 4, 4
- Pyrimidine metabolism: 4, 4
- Fatty Acid Metabolism: 4, 0
- Glutamate metabolism: 4, 8
- Glyoxylate and dicarboxylate metabolism: 4, 6
- Glycolysis: 3, 2
- Fatty Acid Degradation: 3, 8
- TCA cycle: 3, 3
- Amino Acid Metabolism: 3, 2
- Glycerolipid metabolism: 3, 6
- Starch and sucrose metabolism: 3, 4
- Aromatic Compound degradation: 3, 2
- Purine metabolism: 3, 3
- Fatty acid activation: 3, 4
- Membrane bioenergetics: 3, 3
- Glyoxylate Metabolism: 3, 2
- Glycine, serine, alanine, and threonine metabolism: 3, 2
- Coenzymes and prosthetic groups: 3, 2
- Aromatic Acid Breakdown: 2, 1
- Vitamins and Cofactor Biosynthesis: 2, 2
- Propanoate metabolism: 2, 4
- Sulfur metabolism: 2, 1
- Glycine, serine and threonine metabolism: 2, 4
- Alternate Carbon and Nitrogen source, Amines and Polyamines Metabolism: 2, 2
- Aromatic Compounds Degradation, Toluene Pathway: 2, 1
- Other Amino Acid Metabolism: 2, 2
- Folate biosynthesis: 2, 2
- Riboflavin metabolism: 2, 4
- Fructose and mannose metabolism: 2, 1
- Putative Transporters: 2, 1
- Galactose metabolism: 2, 0
- Tyrosine metabolism: 2, 2
- Central Metabolism: 2, 8
- Biomass and maintenance functions: 2, 4
- Gluconeogenesis: 2, 1
- Respiration: 2, 2
- Pentose and glucuronate interconversions: 2, 1
- Xylan Metabolism: 2, 1
- Ubiquinone and other terpenoid-quinone biosynthesis: 1, 1
- Benzoate degradation: 1, 4
- Urea cycle and metabolism of amino groups: 1, 1
- Vitamins & Cofactor Biosynthesis: 1, 2
- Alternate Carbon, Butanediol Metabolism: 1, 3
- Nucleotides: 1, 1
- Purine metabolism (De novo): 1, 2
- Stickland Reaction: 1, 1
- Redox Metabolism: 1, 2
- Phenylalanine, tyrosine and tryptophan biosynthesis: 1, 2
- beta-Alanine metabolism: 1, 0
- ATP-driven transport: 1, 3
- Cellulose Metabolism: 1, 0
- Other function: 1, 1
- Fatty acid synthesis: 1, 0
- Methane metabolism: 1, 2
- Energy Metabolism: 1, 0
- One carbon pool by folate: 1, 1
- Calvin cycle/Pentose phosphate pathway: 1, 1
- Glutathione metabolism: 1, 1
- Terpenoid backbone biosynthesis: 1, 1
- Channel-type facilitator: 1, 6
- Photosynthesis: 1, 1
- Inositol phosphate metabolism: 1, 1
- 1 2 Propanediol Catabolism: 1, 1
- Inositol Metabolism: 1, 1
- Wood Ljungadhl Pathway: 1, 0
- Nicotinate and nicotinamide metabolism: 1, 1
- Photorespiration/Glyoxylate Degredation: 1, 1
- Raffinose Metabolism: 1, 1
- Alternate Carbon source: 1, 1
- Secondary transporters: 1, 1
- Glycogen and sucrose metabolism: 1, 1
- Alanine, aspartate and glutamate metabolism: 1, 1
- Oxidoreduction of electron transfer metabolites: 1, 1
- SUCC transport: 1, 1
- Cofactor and Prosthetic Group Metabolism: 1, 4
- Thiamine metabolism: 1, 0
- Tryptophan metabolism: 1, 4
- Aminosugar metabolism: 1, 2

Biomass reaction Biomass reaction: 0.000215957 10-Formyltetrahydrofolate + 0.497466 L-Alanine + 0.000215957 S-Adenosyl-L-methionine + 0.286451 L-Arginine + 0.233442 L-Asparagine + 0.233442 L-Aspartate + 52.4155 ATP + 0.00504062 Calcium + 0.00504062 Chloride + 0.000557809 Coenzyme A + 9.68419e-05 Co2+ + 0.129292 CTP + 0.000686609 Cu2+ + 0.0886878 L-Cysteine + 0.0253397 DATP + 0.0261638 DCTP + 0.0261638 DGTP + 0.0253397 DTTP + 0.000215957 Flavin adenine dinucleotide oxidized + 0.00650293 Fe2+ + 0.00756142 Fe3+ + 0.254849 L-Glutamine + 0.254849 L-Glutamate + 0.59329 Glycine + 0.208303 GTP + 47.0666 H2O + 0.0917461 L-Histidine + 0.281354 L-Isoleucine + 0.189029 Potassium + 0.436303 L-Leucine + 0.332324 L-Lysine + 0.148832 L-Methionine + 0.00840103 Magnesium + 0.000215957 5,10-Methylenetetrahydrofolate + 0.000669178 Mn2+ + 9.68419e-05 Menaquinol 8 + 0.00177318 Nicotinamide adenine dinucleotide + 0.000432883 Nicotinamide adenine dinucleotide phosphate + 0.179414 L-Phenylalanine + 0.214074 L-Proline + 0.000215957 Pyridoxal 5'-phosphate + 0.000215957 Riboflavin + 0.208977 L-Serine + 0.004201 Sulfate + 0.000215957 5,6,7,8-Tetrahydrofolate + 0.000215957 Thiamine diphosphate + 0.245675 L-Threonine + 0.0550478 L-Tryptophan + 0.133541 L-Tyrosine + 0.0968419 Undecaprenyl-diphospho-N-acetylmuramoyl-(N-acetylglucosamine)-L-ala-D-glu-meso-2,6-diaminopimeloyl-D-ala-D-ala + 0.139553 UTP + 0.409798 L-Valine + 0.000330231 Zinc => 52.2462 ADP + 52.2462 H+ + 52.242 Phosphate + 0.749462 Diphosphate